Chemical carcinogenesis - receptor activation - Herpailurus yagouaroundi (jaguarundi)
KEGG pathway pyu05207
Organism: Herpailurus yagouaroundi (jaguarundi) (Eukaryotes > Animals > Mammals > Carnivora)
The steps and any description are KEGG's general ones. This genome's genes are matched to them by orthology.
Class: Human Diseases > Cancer: overview

Carcinogenesis is a multistage process that consists of initiation, promotion, and progression stages. Chemicals or environmental factors may act at any of these stages to induce and/or enhance the carcinogenic process. Based on their mode-of-action, carcinogens can be classified as genotoxic or non-genotoxic. Genotoxic agent begins their action at the deoxyribonucleic acid (DNA) level, causing DNA damage through several mechanisms. Non-genotoxic carcinogens are chemicals that cause the development of tumors through multiple non-genotoxic events and epigenetic alterations without direct interaction with DNA. One non-genotoxic mechanism involves receptor activation. Biological mechanisms involving receptor activation fall into two broad categories: (i) those that involve cell surface receptors and some intracellular receptors that activate signal transduction pathways, resulting in biological responses, including gene transcription, and (ii) those that involve intracellular receptors that translocate into the nucleus and act as transcription factors regulating gene expression. Both classes of receptors can be involved in mechanisms of carcinogenesis.

[Interactions and regulation (reference wiring, genes placed by orthology)]
Nicotine activates CHRNA7, CHRNA4/CHRNB2, CHRNA3/CHRNB4 and CHRNA3/CHRNB2.
CHRNA4/CHRNB2 activates JAK2.
JAK2 activates STAT3.
STAT3 induces expression of IKBKE and CCND1.
CHRNA7 activates ARRB2/ARRB1 and JAK2.
ARRB2/ARRB1 activates SRC.
SRC activates RAF1.
RAF1 activates RB1.
RB1 has lost its interaction with E2F1.
E2F1 induces expression of BIRC5, XIAP, CDC6 and CDC25A.
4-(N-Nitrosomethylamino)-1-(3-pyridyl)-1-butanone activates CHRNA7, CHRNA4/CHRNB2, CHRNA3/CHRNB4 and CHRNA3/CHRNB2.
N'-Nitrosonornicotine activates CHRNA7, CHRNA4/CHRNB2, CHRNA3/CHRNB4 and CHRNA3/CHRNB2.
Calcium cation activates PIK3CD group (PIK3CD, PIK3CB, PIK3CA, PIK3R2, PIK3R1, PIK3R3) and HRAS/KRAS/NRAS.
PIK3CD group activates Phosphatidylinositol-3,4,5-trisphosphate.
Phosphatidylinositol-3,4,5-trisphosphate activates AKT2/AKT3/AKT1.
AKT2/AKT3/AKT1 activates MTOR, NFKB1/RELA and BIRC5.
HRAS/KRAS/NRAS activates RAF1.
RAF1 activates MAP2K1/MAP2K2 by phosphorylation.
MAP2K1/MAP2K2 activates MAPK3/MAPK1 by phosphorylation.
MAPK3/MAPK1 activates FOS, JUN, MYC and BCL2.
Serotonin indirectly activates PRKCA/PRKCB/PRKCG.
PRKCA/PRKCB/PRKCG activates RAF1.
Bombesin indirectly activates PRKCA/PRKCB/PRKCG.
L-Adrenaline activates ADRB2/ADRB3.
ADRB2/ADRB3 activates 121019943 [GNAS]/121019944 [GNAS] and GNAI2/GNAI3/GNAI1.
GNAI2/GNAI3/GNAI1 activates PIK3CD group.
AKT2/AKT3/AKT1 inhibits BAD by phosphorylation.
121019943 [GNAS]/121019944 [GNAS] activates ADCY1 group (ADCY1, ADCY2, ADCY3, ADCY4, ADCY5, ADCY6, ADCY7, ADCY8, ADCY9).
ADCY1 group activates 3',5'-Cyclic AMP.
3',5'-Cyclic AMP activates PRKACA/PRKACB.
PRKACA/PRKACB activates CREB1 group (CREB1, ATF2, ATF4, CREB3L4, CREB3L3, CREB3L2, CREB3, CREB3L1, CREB5, ATF6B) by phosphorylation.
L-Noradrenaline activates ADRB2/ADRB3.
Nicotine activates ADRB2/ADRB3 and CHRNA9.
CHRNA9 activates PIK3CD group.
PIK3CD group activates RPS6KA2 group (RPS6KA2, RPS6KA1, RPS6KA6, RPS6KA3).
AKT2/AKT3/AKT1 activates ESR1/ESR2 by phosphorylation.
RPS6KA2 group activates ESR1/ESR2.
4-(N-Nitrosomethylamino)-1-(3-pyridyl)-1-butanone activates ADRB2/ADRB3 and CHRNA9.
Bisphenol A activates ESR1/ESR2.
ESR1/ESR2 activates SRC.
SRC activates HRAS/KRAS/NRAS.
MAPK3/MAPK1 activates ESR1/ESR2 by phosphorylation.
Estradiol-17beta activates ESR1/ESR2.
Bisphenol A activates EGFR.
EGFR activates GRB2.
GRB2 activates SOS2/SOS1.
SOS2/SOS1 activates HRAS/KRAS/NRAS.
The complex of VDR/FOS/JUN + ESR1/ESR2 induces expression of CHRNA9 and CCND3.
Arsenite/Sodium arsenite activates EGFR.
EGFR activates PIK3CD group.
AKT2/AKT3/AKT1 indirectly activates MTOR.
MTOR inhibits EIF4EBP1 by phosphorylation.
MTOR activates RPS6KB2/RPS6KB1 by phosphorylation.
Progesterone activates PAQR7/PAQR8/PAQR5, PGR and AR.
PAQR7/PAQR8/PAQR5 activates PIK3CD group.
Medroxyprogesterone acetate activates PAQR7/PAQR8/PAQR5, the complex of PGR + SRC, PGR and AR.
The complex of PGR + SRC activates PIK3CD group and GRB2.
PGR induces expression of CCND1, TNFSF11, STAT5B/121045023 [STAT5A], BCL6, KLF5, KLF4, WNT1, NOTCH2 and JAG1.
ESR1/ESR2 induces expression of EGF, FGF18 group (FGF18, FGF9, FGF22, FGF6, FGF4, FGF16, FGF5, FGF8, FGF17, FGF20, FGF7, FGF10) and DLL3/DLL1/DLL4.
2,3,7,8-Tetrachlorodibenzodioxin activates AHR/121035824 [AHR].
Benzo[a]pyrene activates AHR/121035824 [AHR].
Hexachlorobenzene activates AHR/121035824 [AHR].
3,3',4,4',5-Pentachlorobiphenyl activates AHR/121035824 [AHR].
DDT activates NR1I3.
The complex of AHR/121035824 [AHR] + ARNT induces expression of 121041992 [CYP1A1], CYP1B1, EPHX1 group (EPHX1, EPHX2, EPHX3, EPHX4), GSTT2B group (GSTT2B, GSTM4, MGST3, GSTM3, MGST2, GSTA4, GSTO1, GSTO2, MGST1, 121010163 [GST], 121010164 [GST], 121010165 [GST], 121029583 [GST], 121029586 [GST], 121029587 [GST]), UGT2A1/121014397 [UGT]/121034806 [UGT] and 121026667 [CYP2B]/121026668 [CYP2B].
Bis(2-ethylhexyl)phthalate activates PPARA.
Di(2-ethylhexyl) adipate activates PPARA.
Nafenopin activates PPARA.
Clofibrate activates PPARA.
Phenobarbital activates NR1I3.
Gemfibrozil activates PPARA.
Trichloroacetate activates PPARA.
The complex of NR1I3 + RXRA/RXRB/RXRG induces expression of 121026667 [CYP2B]/121026668 [CYP2B], 121017808 [CYP3A]/121017809 [CYP3A] and 121041992 [CYP1A1]/121041994 [CYP1A2].
PPARA binds RXRA/RXRB/RXRG.

[Genes]
GSTT2B (121010113): LOW QUALITY PROTEIN: glutathione S-transferase theta-2B [K00799; EC 2.5.1.18]
121010163: glutathione S-transferase theta-3-like isoform X1 [K00799; EC 2.5.1.18]
121010164: glutathione S-transferase theta-4-like [K00799; EC 2.5.1.18]
121010165: glutathione S-transferase theta-1 isoform X1 [K00799; EC 2.5.1.18]
EPHX3 (121010927): epoxide hydrolase 3 [K22368; EC 3.3.2.10]
FGF18 (121010979): fibroblast growth factor 18 [K04358]
PIK3R2 (121011002): phosphatidylinositol 3-kinase regulatory subunit beta [K02649]
CDC25A (121011146): M-phase inducer phosphatase 1 isoform X1 [K06645; EC 3.1.3.48]
GNAI2 (121011233): guanine nucleotide-binding protein G(i) subunit alpha-2 [K04630]
AKT2 (121011444): RAC-beta serine/threonine-protein kinase isoform X1 [K04456; EC 2.7.11.1]
DLL3 (121011460): delta-like protein 3 isoform X1 [K06051]
E2F1 (121012039): transcription factor E2F1 [K17454]
SRC (121012223): proto-oncogene tyrosine-protein kinase Src isoform X1 [K05704; EC 2.7.10.2]
JAG1 (121012494): protein jagged-1 [K06052]
FGF9 (121012732): fibroblast growth factor 9 [K04358]
KPNA3 (121012935): importin subunit alpha-4 [K23583]
RB1 (121012950): retinoblastoma-associated protein isoform X1 [K06618]
TNFSF11 (121013014): tumor necrosis factor ligand superfamily member 11 [K05473]
DLL1 (121013163): delta-like protein 1 [K06051]
RPS6KA2 (121013195): ribosomal protein S6 kinase alpha-2 isoform X1 [K04373; EC 2.7.11.1]
ESR1 (121013301): estrogen receptor isoform X1 [K08550]
JAK2 (121013707): tyrosine-protein kinase JAK2 isoform X1 [K04447; EC 2.7.10.2]
CACNA1A (121014070): voltage-dependent P/Q-type calcium channel subunit alpha-1A [K04344]
PRKACA (121014090): LOW QUALITY PROTEIN: cAMP-dependent protein kinase catalytic subunit alpha [K04345; EC 2.7.11.11]
121014397: UDP-glucuronosyltransferase 1A3-like isoform X1 [K00699; EC 2.4.1.17]
PIK3R1 (121014969): phosphatidylinositol 3-kinase regulatory subunit alpha isoform X1 [K02649]
AKT3 (121015111): RAC-gamma serine/threonine-protein kinase isoform X1 [K04456; EC 2.7.11.1]
EPHX1 (121015164): epoxide hydrolase 1 [K01253; EC 3.3.2.9]
KPNA2 (121015290): importin subunit alpha-1 [K15043]
PRKCA (121015308): protein kinase C alpha type isoform X1 [K02677; EC 2.7.11.13]
NR1I3 (121015478): nuclear receptor subfamily 1 group I member 3 isoform X1 [K08541]
CHRNB2 (121015668): neuronal acetylcholine receptor subunit beta-2 [K04813]
CREB3L4 (121015682): cyclic AMP-responsive element-binding protein 3-like protein 4 isoform X1 [K09048]
ARRB2 (121015758): beta-arrestin-2 [K04439]
AIPL1 (121016081): aryl-hydrocarbon-interacting protein-like 1 isoform X1 [K17767]
CACNA1D (121016834): voltage-dependent L-type calcium channel subunit alpha-1D isoform X1 [K04851]
ADCY1 (121016977): adenylate cyclase type 1 [K08041; EC 4.6.1.1]
EGFR (121017018): epidermal growth factor receptor [K04361; EC 2.7.10.1]
KPNA7 (121017586): importin subunit alpha-8 isoform X1 [K15043]
121017808: cytochrome P450 family 3 subfamily A [K07424; EC 1.14.14.1]
121017809: cytochrome P450 family 3 subfamily A [K07424; EC 1.14.14.1]
GRB2 (121017912): growth factor receptor-bound protein 2 [K04364]
GSTM4 (121017928): glutathione S-transferase Mu 4 [K00799; EC 2.5.1.18]
BIRC5 (121017987): baculoviral IAP repeat-containing protein 5 isoform X1 [K08731]
PRKCG (121018827): protein kinase C gamma type isoform X1 [K19663; EC 2.7.11.13]
PRKCB (121019369): protein kinase C beta type isoform X1 [K19662; EC 2.7.11.13]
EIF4EBP1 (121019546): eukaryotic translation initiation factor 4E-binding protein 1 [K07205]
ADCY9 (121019600): adenylate cyclase type 9 [K08049; EC 4.6.1.1]
ADRB3 (121019701): beta-3 adrenergic receptor [K04143]
121019943: guanine nucleotide-binding protein G(s) subunit alpha isoform X1 [K04632]
121019944: neuroendocrine secretory protein 55 [K04632]
CHRNA4 (121020031): neuronal acetylcholine receptor subunit alpha-4 isoform X1 [K04806]
CACNA1B (121020286): voltage-dependent N-type calcium channel subunit alpha-1B [K04849]
PIK3CD (121020585): phosphatidylinositol 4,5-bisphosphate 3-kinase catalytic subunit delta isoform isoform X1 [K00922; EC 2.7.1.153]
RXRG (121020839): retinoic acid receptor RXR-gamma isoform X1 [K08526]
MGST3 (121020936): microsomal glutathione S-transferase 3 [K00799; EC 2.5.1.18]
MTOR (121021042): serine/threonine-protein kinase mTOR isoform X1 [K07203; EC 2.7.11.1]
ARNT (121021044): aryl hydrocarbon receptor nuclear translocator isoform X1 [K09097]
RXRA (121021222): retinoic acid receptor RXR-alpha isoform X1 [K08524]
CREB3L3 (121021362): cyclic AMP-responsive element-binding protein 3-like protein 3 isoform X1 [K09048]
MAP2K2 (121021465): dual specificity mitogen-activated protein kinase kinase 2 isoform X1 [K04369; EC 2.7.12.2]
IKBKE (121021584): inhibitor of nuclear factor kappa-B kinase subunit epsilon isoform X1 [K07211; EC 2.7.11.10]
CACNA1S (121021720): voltage-dependent L-type calcium channel subunit alpha-1S isoform X1 [K04857]
FGF22 (121021881): fibroblast growth factor 22 [K04358]
FGF6 (121021990): fibroblast growth factor 6 [K04358]
CACNA1C (121022112): voltage-dependent L-type calcium channel subunit alpha-1C isoform X1 [K04850]
MAPK3 (121022226): mitogen-activated protein kinase 3 [K04371; EC 2.7.11.24]
ATF6B (121022388): cyclic AMP-dependent transcription factor ATF-6 beta isoform X1 [K09049]
EPHX2 (121022524): bifunctional epoxide hydrolase 2 [K08726; EC 3.3.2.10, 3.1.3.76]
HRAS (121022826): GTPase HRas isoform X1 [K02833]
MAPK1 (121023018): mitogen-activated protein kinase 1 [K04371; EC 2.7.11.24]
PAQR7 (121023487): membrane progestin receptor alpha [K25039]
RPS6KB2 (121023683): ribosomal protein S6 kinase beta-2 isoform X1 [K04688; EC 2.7.11.1]
FGF4 (121023745): fibroblast growth factor 4 [K04358]
RPS6KA1 (121023802): ribosomal protein S6 kinase alpha-1 isoform X1 [K04373; EC 2.7.11.1]
CCND1 (121023852): G1/S-specific cyclin-D1 isoform X1 [K04503]
AIP (121023884): AH receptor-interacting protein [K17767]
BAD (121023947): bcl2-associated agonist of cell death [K02158]
RELA (121023959): transcription factor p65 [K04735]
AR (121024746): androgen receptor isoform X1 [K08557]
KPNA6 (121025290): importin subunit alpha-7 isoform X1 [K15042]
RPS6KA6 (121025328): ribosomal protein S6 kinase alpha-6 [K04373; EC 2.7.11.1]
FGF16 (121025344): fibroblast growth factor 16 [K04358]
XIAP (121025478): E3 ubiquitin-protein ligase XIAP [K04725; EC 2.3.2.27]
RPS6KA3 (121025636): ribosomal protein S6 kinase alpha-3 isoform X1 [K04373; EC 2.7.11.1]
CACNA1F (121026060): voltage-dependent L-type calcium channel subunit alpha-1F isoform X1 [K04853]
121026667: cytochrome P450 family 2 subfamily B [K07412; EC 1.14.14.1]
121026668: cytochrome P450 family 2 subfamily B [K07412; EC 1.14.14.1]
PIK3R3 (121027050): phosphatidylinositol 3-kinase regulatory subunit gamma [K02649]
JUN (121027214): transcription factor AP-1 [K04448]
PRKACB (121027378): cAMP-dependent protein kinase catalytic subunit beta isoform X1 [K04345; EC 2.7.11.11]
EPHX4 (121027471): epoxide hydrolase 4 [K22369; EC 3.3.-.-]
GNAI3 (121027636): guanine nucleotide-binding protein G(i) subunit alpha-3 [K04630]
GSTM3 (121027638): glutathione S-transferase Mu 3 [K00799; EC 2.5.1.18]
NRAS (121027738): GTPase NRas [K07828]
NOTCH2 (121027802): neurogenic locus notch homolog protein 2 isoform X1 [K20994]
CREB3L2 (121028276): cyclic AMP-responsive element-binding protein 3-like protein 2 isoform X1 [K09048]
CREB5 (121028557): cyclic AMP-responsive element-binding protein 5 isoform X1 [K09047]
AHR (121028662): aryl hydrocarbon receptor isoform X1 [K09093]
GNAI1 (121028803): guanine nucleotide-binding protein G(i) subunit alpha-1 [K04630]
RXRB (121029271): retinoic acid receptor RXR-beta isoform X1 [K08525]
CCND3 (121029442): G1/S-specific cyclin-D3 isoform X1 [K10152]
MGST2 (121029481): microsomal glutathione S-transferase 2 [K00799; EC 2.5.1.18]
VEGFA (121029504): vascular endothelial growth factor A [K05448]
HSP90AB1 (121029518): heat shock protein HSP 90-beta [K04079]
PAQR8 (121029574): membrane progestin receptor beta [K25040]
121029583: glutathione S-transferase A2 [K00799; EC 2.5.1.18]
GSTA4 (121029585): glutathione S-transferase A4 [K00799; EC 2.5.1.18]
121029586: glutathione S-transferase A2-like isoform X1 [K00799; EC 2.5.1.18]
121029587: glutathione S-transferase A4-like [K00799; EC 2.5.1.18]
KPNA5 (121029959): importin subunit alpha-6 isoform X1 [K15042]
FGF2 (121030066): fibroblast growth factor 2 isoform X1 [K18497]
ATF2 (121030728): cyclic AMP-dependent transcription factor ATF-2 isoform X1 [K04450]
CREB1 (121030974): cyclic AMP-responsive element-binding protein 1 isoform X1 [K05870]
EGF (121031012): LOW QUALITY PROTEIN: pro-epidermal growth factor [K04357]
ADCY4 (121031569): adenylate cyclase type 4 isoform X1 [K08044; EC 4.6.1.1]
SOS2 (121031737): son of sevenless homolog 2 isoform X1 [K03099]
NFKB1 (121031875): nuclear factor NF-kappa-B p105 subunit isoform X1 [K02580]
ESR2 (121031889): estrogen receptor beta [K08551]
FOS (121032071): proto-oncogene c-Fos [K04379]
HSP90AA1 (121032306): heat shock protein HSP 90-alpha [K04079]
AKT1 (121032358): RAC-alpha serine/threonine-protein kinase isoform X1 [K04456; EC 2.7.11.1]
BCL2 (121032687): apoptosis regulator Bcl-2 [K02161]
FGF5 (121033707): fibroblast growth factor 5 isoform X1 [K04358]
PIK3CB (121033733): phosphatidylinositol 4,5-bisphosphate 3-kinase catalytic subunit beta isoform [K00922; EC 2.7.1.153]
KPNA4 (121033927): importin subunit alpha-3 isoform X1 [K23583]
PIK3CA (121034018): phosphatidylinositol 4,5-bisphosphate 3-kinase catalytic subunit alpha isoform [K00922; EC 2.7.1.153]
BCL6 (121034137): B-cell lymphoma 6 protein isoform X1 [K15618]
CREB3 (121034643): cyclic AMP-responsive element-binding protein 3 [K09048]
UGT2A1 (121034784): UDP-glucuronosyltransferase 2A1 isoform X1 [K00699; EC 2.4.1.17]
KLF4 (121034798): Krueppel-like factor 4 isoform X1 [K17846]
121034806: UDP-glucuronosyltransferase 2C1-like isoform X1 [K00699; EC 2.4.1.17]
121035824: aryl hydrocarbon receptor [K09093]
KPNA1 (121036323): importin subunit alpha-5 isoform X1 [K23940]
ADCY5 (121036524): adenylate cyclase type 5 [K08045; EC 4.6.1.1]
CHRNA9 (121036688): neuronal acetylcholine receptor subunit alpha-9 [K04810]
GSTO1 (121037198): glutathione S-transferase omega-1 isoform X1 [K00799; EC 2.5.1.18]
GSTO2 (121037199): glutathione S-transferase omega-2 isoform X1 [K00799; EC 2.5.1.18]
FGF8 (121037542): fibroblast growth factor 8 isoform X1 [K04358]
KLF5 (121037855): Krueppel-like factor 5 isoform X1 [K09206]
WNT1 (121038637): proto-oncogene Wnt-1 [K03209]
ADCY6 (121038647): adenylate cyclase type 6 isoform X1 [K08046; EC 4.6.1.1]
VDR (121038664): vitamin D3 receptor isoform X1 [K08539]
KRAS (121038809): GTPase KRas isoform X1 [K07827]
MGST1 (121038866): microsomal glutathione S-transferase 1 [K00799; EC 2.5.1.18]
ARRB1 (121039287): beta-arrestin-1 isoform X1 [K04439]
PGR (121039469): progesterone receptor isoform X1 [K08556]
FGF17 (121039893): fibroblast growth factor 17 isoform X1 [K04358]
FGF20 (121039962): fibroblast growth factor 20 [K04358]
PPARA (121040167): peroxisome proliferator-activated receptor alpha [K07294]
ATF4 (121040318): cyclic AMP-dependent transcription factor ATF-4 [K04374]
HSP90B1 (121040515): endoplasmin [K09487]
PTGES3 (121040908): prostaglandin E synthase 3 isoform X1 [K15730; EC 5.3.99.3]
RAF1 (121041241): RAF proto-oncogene serine/threonine-protein kinase isoform X1 [K04366; EC 2.7.11.1]
DLL4 (121041530): delta-like protein 4 [K06051]
FGF7 (121041681): fibroblast growth factor 7 isoform X1 [K04358]
MAP2K1 (121041863): dual specificity mitogen-activated protein kinase kinase 1 isoform X1 [K04368; EC 2.7.12.2]
PAQR5 (121041915): LOW QUALITY PROTEIN: membrane progestin receptor gamma [K25041]
121041992: cytochrome P450 family 1 subfamily A1 [K07408; EC 1.14.14.1]
121041994: cytochrome P450 family 1 subfamily A2 [K07409; EC 1.14.14.1]
CHRNB4 (121042238): neuronal acetylcholine receptor subunit beta-4 isoform X1 [K04815]
CHRNA3 (121042239): neuronal acetylcholine receptor subunit alpha-3 [K04805]
ADCY2 (121042416): adenylate cyclase type 2 isoform X1 [K08042; EC 4.6.1.1]
CHRNA7 (121042523): neuronal acetylcholine receptor subunit alpha-7 [K04809]
MYC (121042977): myc proto-oncogene protein [K04377]
ADCY8 (121042990): adenylate cyclase type 8 isoform X1 [K08048; EC 4.6.1.1]
CREB3L1 (121043476): cyclic AMP-responsive element-binding protein 3-like protein 1 [K09048]
ADCY3 (121044199): adenylate cyclase type 3 isoform X1 [K08043; EC 4.6.1.1]
CYP1B1 (121044356): cytochrome P450 family 1 subfamily B1 [K07410; EC 1.14.14.1]
SOS1 (121044367): son of sevenless homolog 1 isoform X1 [K03099]
FGF10 (121044420): fibroblast growth factor 10 [K04358]
RPS6KB1 (121044690): ribosomal protein S6 kinase beta-1 isoform X1 [K04688; EC 2.7.11.1]
ADRB2 (121044775): beta-2 adrenergic receptor [K04142]
KPNB1 (121044872): importin subunit beta-1 [K14293]
CDC6 (121044933): cell division control protein 6 homolog isoform X1 [K02213]
STAT5B (121045021): LOW QUALITY PROTEIN: signal transducer and activator of transcription 5B [K11224]
121045023: signal transducer and activator of transcription 5A [K11223]
STAT3 (121045024): signal transducer and activator of transcription 3 isoform X1 [K04692]
ADCY7 (121045271): adenylate cyclase type 7 isoform X1 [K08047; EC 4.6.1.1]

[Compounds on the reference map, across all species]
Calcium cation; Progesterone; L-Noradrenaline; 3',5'-Cyclic AMP; Nicotine; Serotonin; L-Adrenaline; Estradiol-17beta; Bis(2-ethylhexyl)phthalate; DDT; Phosphatidylinositol-3,4,5-trisphosphate; Arsenite; Trichloroethene; Clofibrate; Gemfibrozil; Phenobarbital; Benzo[a]pyrene; 2,3,7,8-Tetrachlorodibenzodioxin; Medroxyprogesterone acetate; Hexachlorobenzene; Trichloroacetate; Nafenopin; Sodium arsenite; Bisphenol A; Di(2-ethylhexyl) adipate; 3,3',4,4',5-Pentachlorobiphenyl; Bombesin; N'-Nitrosonornicotine; 4-(N-Nitrosomethylamino)-1-(3-pyridyl)-1-butanone

[Related pathways]
Metabolism of xenobiotics by cytochrome P450; PPAR signaling pathway; MAPK signaling pathway; cAMP signaling pathway; mTOR signaling pathway; PI3K-Akt signaling pathway; VEGF signaling pathway; Estrogen signaling pathway; Chemical carcinogenesis - DNA adducts; MicroRNAs in cancer; Chemical carcinogenesis - reactive oxygen species
